Organism: Mus musculus

Inferred computationally, by protein orthology, from the curated human pathway; names of forms and residue numbers follow that pathway's proteins.

Steps, following the curated links (steps without a link are placed after those that make their inputs):

Reaction 1: NAALADases hydrolyse NAAG
Reaction: H2O + NAAG => NAASP + L-Glu
Compartment: cytosol
Catalysed by: NAALADases [plasma membrane], dipeptidase activity (EC 3.4.13.21, 3.4.13.19, 3.4.13.18)
Where:
  NAAG = Ac-Asp-Glu(3-)
  NAASP = N-acetyl-L-aspartate(2-)
  L-Glu = L-glutamate(1-)
  NAALADases = any of FOLH1 dimer, NAALAD2 dimer
  FOLH1 dimer = complex of 2 FOLH1
  NAALAD2 dimer = complex of 2 Naalad2
Evidence (PubMed): 19678840, 22304711, 14716746, 10085079, 16467855
Next: step 2, step 7, step 6

Reaction 2: ASPA deacetylates NAASP to acetate and L-aspartate
Reaction: NAASP + H2O => CH3COO- + L-Asp
Compartment: cytosol
Catalysed by: ASPA:Zn2+ dimer, aspartoacylase activity (EC 3.5.1.15)
Where:
  CH3COO- = acetic acid
  L-Asp = L-aspartate(1-)
  ASPA:Zn2+ dimer = complex of 2 ASPA:Zn2+
  ASPA:Zn2+ = complex of ASPA, Zn2+
Evidence (PubMed): 17027983, 16669630, 17194761
Next: step 5, step 8, step 3

Reaction 3: aspartate + glutamine + ATP <=> asparagine + glutamate + AMP + pyrophosphate [ASNS]
Reaction: L-Gln + H2O + ATP + L-Asp => AMP + H+ + PPi + L-Asn + L-Glu
Compartment: cytosol
Catalysed by: ASNS dimer, asparagine synthase (glutamine-hydrolyzing) activity (EC 6.3.5.4)
Where:
  L-Gln = L-glutamine zwitterion
  L-Asn = L-asparagine zwitterion
  ASNS dimer = complex of 2 Asns
Evidence (PubMed): 2564390
Leads on, in another pathway, to: PPA1 hydrolyzes pyrophosphate to orthophosphate

Reaction 4: ASPG hydrolyses L-Asn to L-Asp
Reaction: H2O + L-Asn => NH4+ + L-Asp
Compartment: cytosol
Catalysed by: ASPG, asparaginase activity (EC 3.5.1.1)
Evidence (PubMed): 24657844
Next: step 5, step 8

Reaction 5: PXLP-K259-GOT1 transaminates 2-OG and L-Asp
Reaction: 2OG + L-Asp => OA + L-Glu
Compartment: cytosol
Catalysed by: PXLP-K259-GOT1 dimer, L-aspartate:2-oxoglutarate transaminase activity (EC 2.6.1.1)
Where:
  2OG = 2-oxoglutarate(2-)
  OA = oxaloacetate(2-)
  PXLP-K259-GOT1 dimer = complex of 2 PXLP-K259-GOT1 (Got1)
  PXLP-K259-GOT1 (Got1): with N6-pyridoxal phosphate-L-lysine at 259
Evidence (PubMed): 2241899, 30365304
Follows, from another pathway: SLC25A11 exchanges 2-OG and MAL; Exchange of cytosolic 2-oxoadipate for mitochondrial 2-oxoglutarate
Next: step 6
Leads on, in another pathway, to: ME1 tetramer decarboxylates OA to PYR; PCK1 phosphorylates OA to yield PEP; SLC25A18,22 import L-Glu, H+; MDH1 reduces OA

Reaction 6: SLC25A12,13 exchange L-Glu and L-Asp
Reaction: H+ [cytosol] + L-Asp [mitochondrial matrix] + L-Glu [cytosol] => H+ [mitochondrial matrix] + L-Glu [mitochondrial matrix] + L-Asp [cytosol]
Catalysed by: SLC25A12,13 [mitochondrial inner membrane], acidic amino acid transmembrane transporter activity
Where:
  SLC25A12,13 = any of SLC25A12:Ca2+, SLC25A13:Ca2+
  SLC25A12:Ca2+ = complex of Slc25a12, Ca2+
  SLC25A13:Ca2+ = complex of Slc25a13, Ca2+
Evidence (PubMed): 35008954, 32740958, 11566871, 10369257, 12602510, 19641205, 36967723, 10642534
Follows, from another pathway: GOT2 transaminates OA and L-Glu
Next: step 5, step 8
Leads on, in another pathway, to: GOT2 transaminates OA and L-Glu

Reaction 7: L-glutamate + oxaloacetate => 2-oxoglutarate + L-aspartate
Reaction: L-Glu + OA => 2OG + L-Asp
Compartment: cytosol
Catalysed by: PXLP-K259-GOT1 dimer, L-aspartate:2-oxoglutarate transaminase activity (EC 2.6.1.1)
Evidence (PubMed): 2241899
Next: step 8
Leads on, in another pathway, to: ASS1 tetramer:NMRAL1 dimer:NADPH transforms L-Asp and L-Cit to ARSUA

Reaction 8: H(+) + L-cysteate => CO2 + taurine
Reaction: H+ + GADL1 substrates => GADL1 products + CO2
Compartment: cytosol
Catalysed by: PXLP-K333-GADL1 dimer, carboxy-lyase activity (EC 4.1.1)
Where:
  GADL1 substrates = any of L-Asp, CSA, CYSA
  CSA = 3-sulfino-L-alanine(1-)
  CYSA = L-cysteate(1-)
  GADL1 products = any of b-Ala, HTAU, TAU
  b-Ala = beta-alanine zwitterion
  HTAU = hypotaurine zwitterion
  TAU = taurine zwitterion
  PXLP-K333-GADL1 dimer = complex of 2 PXLP-K333-GADL1
  PXLP-K333-GADL1: with N6-pyridoxal phosphate-L-lysine at 333
Evidence (PubMed): 22718265, 23038267, 29372909

Reaction 9: GOT2 dimer transaminates L-Asp
Reaction: L-Asp + 2OG => L-Glu + OA
Compartment: mitochondrial matrix
Catalysed by: GOT2 dimer, L-aspartate:2-oxoglutarate transaminase activity (EC 2.6.1.1)
Where:
  GOT2 dimer = complex of 2 PXLP-K279-GOT2 (Got2)
  PXLP-K279-GOT2 (Got2): with N6-pyridoxal phosphate-L-lysine at 279
Evidence (PubMed): 4052435

Reaction 10: acetyl-CoA + L-aspartate => CoA + H(+) + N-acetyl-L-aspartate
Reaction: L-Asp + Ac-CoA => H+ + CoA + NAASP
Compartment: mitochondrial matrix
Catalysed by: NAT8L, L-aspartate N-acetyltransferase activity (EC 2.3.1.17)
Where:
  Ac-CoA = acetyl-CoA(4-)
  CoA = coenzyme A(4-)
Evidence (PubMed): 24155240, 27045997, 19807691

Members (11): Asns, Aspa, Aspg, Folh1, Gadl1, Got1, Got2, Naalad2, Nat8l, Slc25a12, Slc25a13

Pathway: Aspartate and asparagine metabolism
Reactome R-MMU-8963693; GO: obsolete L-amino acid metabolic process (GO:0170033)

Part of: Amino acid and derivative metabolism

Evidence (PubMed): 1094924, 371355